EMBL GEMs Thalassospira mesophila JCM 18969: Cell Envelope Biosynthesis
Organism: Thalassospira mesophila JCM 18969
115 reactions and 54 genes.
The model file names no subsystems; reactions are grouped by the subsystem or pathway that their identifiers have in BiGG, VMH, KEGG or MetaCyc, so a group may be only a fragment of its pathway.

reaction | equation | compartment | EC | gene rule | PMID
3OAR40: 3-oxoacyl-[acyl-carrier-protein] reductase (n-C4:0) | Acetoacetyl-ACP + H+ + Nicotinamide adenine dinucleotide phosphate - reduced ⇌ (3R)-3-Hydroxyacyl-[acyl-carrier protein] + Nicotinamide adenine dinucleotide phosphate | cytosol | 1.1.1.100 | WP_085582615.1 or WP_085582787.1 or WP_085583996.1 or WP_085584809.1 or WP_085586185.1 | -
3HAD40: 3-hydroxyacyl-[acyl-carrier-protein] dehydratase (n-C4:0) | (3R)-3-Hydroxyacyl-[acyl-carrier protein] → But-2-enoyl-[acyl-carrier protein] + H2O | cytosol | 4.2.1.58 | WP_085583284.1 | -
EAR40x: Enoyl-[acyl-carrier-protein] reductase (NADH) (n-C4:0) | But-2-enoyl-[acyl-carrier protein] + H+ + Nicotinamide adenine dinucleotide - reduced → Butyryl-ACP (n-C4:0ACP) + Nicotinamide adenine dinucleotide | cytosol | 2.3.1.- | WP_085582215.1 or WP_085584909.1 | -
3OAS60: 3-oxoacyl-[acyl-carrier-protein] synthase (n-C6:0) | Butyryl-ACP (n-C4:0ACP) + H+ + Malonyl-[acyl-carrier protein] → 3-Oxohexanoyl-[acyl-carrier protein] + Acyl carrier protein + CO2 | cytosol | 2.3.1.86 | WP_085582302.1 or WP_085583112.1 or WP_085583998.1 | -
3OAR60: 3-oxoacyl-[acyl-carrier-protein] reductase (n-C6:0) | 3-Oxohexanoyl-[acyl-carrier protein] + H+ + Nicotinamide adenine dinucleotide phosphate - reduced ⇌ (R)-3-Hydroxyhexanoyl-[acyl-carrier protein] + Nicotinamide adenine dinucleotide phosphate | cytosol | 2.3.1.86 | WP_085582615.1 or WP_085582787.1 or WP_085583996.1 or WP_085584809.1 or WP_085586185.1 | -
3HAD60: 3-hydroxyacyl-[acyl-carrier-protein] dehydratase (n-C6:0) | (R)-3-Hydroxyhexanoyl-[acyl-carrier protein] → H2O + Trans-Hex-2-enoyl-[acyl-carrier protein] | cytosol | 4.2.1.59 | WP_085583284.1 | -
EAR60x: Enoyl-[acyl-carrier-protein] reductase (NADH) (n-C6:0) | H+ + Nicotinamide adenine dinucleotide - reduced + Trans-Hex-2-enoyl-[acyl-carrier protein] → Hexanoyl-ACP (n-C6:0ACP) + Nicotinamide adenine dinucleotide | cytosol | 2.3.1.- | WP_085582215.1 or WP_085584909.1 | -
3OAS80: 3-oxoacyl-[acyl-carrier-protein] synthase (n-C8:0) | H+ + Hexanoyl-ACP (n-C6:0ACP) + Malonyl-[acyl-carrier protein] → 3-Oxooctanoyl-[acyl-carrier protein] + Acyl carrier protein + CO2 | cytosol | 2.3.1.86 | WP_085582302.1 or WP_085583112.1 or WP_085583998.1 | -
3OAR80: 3-oxoacyl-[acyl-carrier-protein] reductase (n-C8:0) | 3-Oxooctanoyl-[acyl-carrier protein] + H+ + Nicotinamide adenine dinucleotide phosphate - reduced ⇌ (R)-3-Hydroxyoctanoyl-[acyl-carrier protein] + Nicotinamide adenine dinucleotide phosphate | cytosol | 2.3.1.86 | WP_085582615.1 or WP_085582787.1 or WP_085583996.1 or WP_085584809.1 or WP_085586185.1 | -
3HAD80: 3-hydroxyacyl-[acyl-carrier-protein] dehydratase (n-C8:0) | (R)-3-Hydroxyoctanoyl-[acyl-carrier protein] → H2O + Trans-Oct-2-enoyl-[acyl-carrier protein] | cytosol | 4.2.1.59 | WP_085583284.1 | -
EAR80x: Enoyl-[acyl-carrier-protein] reductase (NADH) (n-C8:0) | H+ + Nicotinamide adenine dinucleotide - reduced + Trans-Oct-2-enoyl-[acyl-carrier protein] → Nicotinamide adenine dinucleotide + Octanoyl-ACP (n-C8:0ACP) | cytosol | 2.3.1.- | WP_085582215.1 or WP_085584909.1 | -
3OAS100: 3-oxoacyl-[acyl-carrier-protein] synthase (n-C10:0) | H+ + Malonyl-[acyl-carrier protein] + Octanoyl-ACP (n-C8:0ACP) → 3-Oxodecanoyl-[acyl-carrier protein] + Acyl carrier protein + CO2 | cytosol | 2.3.1.86 | WP_085582302.1 or WP_085583112.1 or WP_085583998.1 | -
3OAR100: 3-oxoacyl-[acyl-carrier-protein] reductase (n-C10:0) | 3-Oxodecanoyl-[acyl-carrier protein] + H+ + Nicotinamide adenine dinucleotide phosphate - reduced ⇌ (R)-3-Hydroxydecanoyl-[acyl-carrier protein] + Nicotinamide adenine dinucleotide phosphate | cytosol | 2.3.1.86 | WP_085582615.1 or WP_085582787.1 or WP_085583996.1 or WP_085584809.1 or WP_085586185.1 | -
3HAD100: 3-hydroxyacyl-[acyl-carrier-protein] dehydratase (n-C10:0) | (R)-3-Hydroxydecanoyl-[acyl-carrier protein] → H2O + Trans-Dec-2-enoyl-[acyl-carrier protein] | cytosol | 4.2.1.59 | WP_085583284.1 | -
EAR100x: Enoyl-[acyl-carrier-protein] reductase (NADH) (n-C10:0) | H+ + Nicotinamide adenine dinucleotide - reduced + Trans-Dec-2-enoyl-[acyl-carrier protein] → Decanoyl-ACP (n-C10:0ACP) + Nicotinamide adenine dinucleotide | cytosol | 2.3.1.- | WP_085582215.1 or WP_085584909.1 | -
3OAS120: 3-oxoacyl-[acyl-carrier-protein] synthase (n-C12:0) | Decanoyl-ACP (n-C10:0ACP) + H+ + Malonyl-[acyl-carrier protein] → 3-Oxododecanoyl-[acyl-carrier protein] + Acyl carrier protein + CO2 | cytosol | 2.3.1.86 | WP_085582302.1 or WP_085583112.1 or WP_085583998.1 | -
3OAR120: 3-oxoacyl-[acyl-carrier-protein] reductase (n-C12:0) | 3-Oxododecanoyl-[acyl-carrier protein] + H+ + Nicotinamide adenine dinucleotide phosphate - reduced ⇌ (R)-3-Hydroxydodecanoyl-[acyl-carrier protein] + Nicotinamide adenine dinucleotide phosphate | cytosol | 2.3.1.86 | WP_085582615.1 or WP_085582787.1 or WP_085583996.1 or WP_085584809.1 or WP_085586185.1 | -
3HAD120: 3-hydroxyacyl-[acyl-carrier-protein] dehydratase (n-C12:0) | (R)-3-Hydroxydodecanoyl-[acyl-carrier protein] → H2O + Trans-Dodec-2-enoyl-[acyl-carrier protein] | cytosol | 4.2.1.59 | WP_085583284.1 | -
EAR120x: Enoyl-[acyl-carrier-protein] reductase (NADH) (n-C12:0) | H+ + Nicotinamide adenine dinucleotide - reduced + Trans-Dodec-2-enoyl-[acyl-carrier protein] → Dodecanoyl-ACP (n-C12:0ACP) + Nicotinamide adenine dinucleotide | cytosol | 2.3.1.- | WP_085582215.1 or WP_085584909.1 | -
3OAS140: 3-oxoacyl-[acyl-carrier-protein] synthase (n-C14:0) | Dodecanoyl-ACP (n-C12:0ACP) + H+ + Malonyl-[acyl-carrier protein] → 3-Oxotetradecanoyl-[acyl-carrier protein] + Acyl carrier protein + CO2 | cytosol | 2.3.1.86 | WP_085582302.1 or WP_085583112.1 or WP_085583998.1 | -
3OAR140: 3-oxoacyl-[acyl-carrier-protein] reductase (n-C14:0) | 3-Oxotetradecanoyl-[acyl-carrier protein] + H+ + Nicotinamide adenine dinucleotide phosphate - reduced ⇌ (R)-3-Hydroxytetradecanoyl-[acyl-carrier protein] + Nicotinamide adenine dinucleotide phosphate | cytosol | 2.3.1.86 | WP_085582615.1 or WP_085582787.1 or WP_085583996.1 or WP_085584809.1 or WP_085586185.1 | -
3HAD140: 3-hydroxyacyl-[acyl-carrier-protein] dehydratase (n-C14:0) | (R)-3-Hydroxytetradecanoyl-[acyl-carrier protein] → H2O + Trans-Tetradec-2-enoyl-[acyl-carrier protein] | cytosol | 4.2.1.59 | WP_085583284.1 | -
EAR140x: Enoyl-[acyl-carrier-protein] reductase (NADH) (n-C14:0) | H+ + Nicotinamide adenine dinucleotide - reduced + Trans-Tetradec-2-enoyl-[acyl-carrier protein] → Myristoyl-ACP (n-C14:0ACP) + Nicotinamide adenine dinucleotide | cytosol | 2.3.1.- | WP_085582215.1 or WP_085584909.1 | -
3OAS160: 3-oxoacyl-[acyl-carrier-protein] synthase (n-C16:0) | H+ + Malonyl-[acyl-carrier protein] + Myristoyl-ACP (n-C14:0ACP) → 3-Oxohexadecanoyl-[acyl-carrier protein] + Acyl carrier protein + CO2 | cytosol | 2.3.1.86 | WP_085582302.1 or WP_085583112.1 or WP_085583998.1 | -
3OAR160: 3-oxoacyl-[acyl-carrier-protein] reductase (n-C16:0) | 3-Oxohexadecanoyl-[acyl-carrier protein] + H+ + Nicotinamide adenine dinucleotide phosphate - reduced ⇌ R-3-hydroxypalmitoyl-[acyl-carrier protein] + Nicotinamide adenine dinucleotide phosphate | cytosol | 2.3.1.86 | WP_085582615.1 or WP_085582787.1 or WP_085583996.1 or WP_085584809.1 or WP_085586185.1 | -
3HAD160: 3-hydroxyacyl-[acyl-carrier-protein] dehydratase (n-C16:0) | R-3-hydroxypalmitoyl-[acyl-carrier protein] → H2O + Trans-Hexadec-2-enoyl-[acyl-carrier protein] | cytosol | 4.2.1.59 | WP_085583284.1 | -
EAR160x: Enoyl-[acyl-carrier-protein] reductase (NADH) (n-C16:0) | H+ + Nicotinamide adenine dinucleotide - reduced + Trans-Hexadec-2-enoyl-[acyl-carrier protein] → Nicotinamide adenine dinucleotide + Palmitoyl-ACP (n-C16:0ACP) | cytosol | 1.3.1.9 | WP_085582215.1 or WP_085584909.1 | -
3OAS180: 3-oxoacyl-[acyl-carrier-protein] synthase (n-C18:0) | H+ + Malonyl-[acyl-carrier protein] + Palmitoyl-ACP (n-C16:0ACP) → 3-Oxooctadecanoyl-[acyl-carrier protein] + Acyl carrier protein + CO2 | cytosol | 2.3.1.41 | WP_085582302.1 or WP_085583112.1 or WP_085583998.1 | -
3OAR180: 3-oxoacyl-[acyl-carrier-protein] reductase (n-C18:0) | 3-Oxooctadecanoyl-[acyl-carrier protein] + H+ + Nicotinamide adenine dinucleotide phosphate - reduced ⇌ (R)-3-Hydroxyoctadecanoyl-[acyl-carrier protein] + Nicotinamide adenine dinucleotide phosphate | cytosol | 1.1.1.100 | WP_085582615.1 or WP_085582787.1 or WP_085583996.1 or WP_085584809.1 or WP_085586185.1 | -
3HAD180: 3-hydroxyacyl-[acyl-carrier-protein] dehydratase (n-C18:0) | (R)-3-Hydroxyoctadecanoyl-[acyl-carrier protein] → H2O + Trans-octadec-2-enoyl-[acyl-carrier protein] | cytosol | 4.2.1.61 | WP_085583284.1 | -
EAR180x: Enoyl-[acyl-carrier-protein] reductase (NADH) (n-C18:0) | H+ + Nicotinamide adenine dinucleotide - reduced + Trans-octadec-2-enoyl-[acyl-carrier protein] → Nicotinamide adenine dinucleotide + Octadecanoyl-ACP (n-C18:0ACP) | cytosol | 1.3.1.9 | WP_085582215.1 or WP_085584909.1 | -
EAR180y: Enoyl-[acyl-carrier-protein] reductase (NADPH) (n-C18:0) | H+ + Nicotinamide adenine dinucleotide phosphate - reduced + Trans-octadec-2-enoyl-[acyl-carrier protein] → Nicotinamide adenine dinucleotide phosphate + Octadecanoyl-ACP (n-C18:0ACP) | cytosol | 1.3.1.10 | WP_085579019.1 or WP_085584909.1 | -
AACPS1: Acyl-[acyl-carrier-protein] synthetase (n-C14:0) | Acyl carrier protein + ATP + Tetradecanoate (n-C14:0) → AMP + Myristoyl-ACP (n-C14:0ACP) + Diphosphate | cytosol | 6.2.1.20 | WP_085582827.1 | -
AACPS2: Acyl-[acyl-carrier-protein] synthetase  (n-C14:1) | Acyl carrier protein + ATP + Tetradecenoate (n-C14:1) → AMP + Diphosphate + Cis-tetradec-7-enoyl-[acyl-carrier protein] (n-C14:1) | cytosol | 6.2.1.20 | WP_085582827.1 | -
3OAS161: 3-oxoacyl-[acyl-carrier-protein] synthase (n-C16:1) | H+ + Malonyl-[acyl-carrier protein] + Cis-tetradec-7-enoyl-[acyl-carrier protein] (n-C14:1) → 3-oxo-cis-palm-9-eoyl-[acyl-carrier protein] + Acyl carrier protein + CO2 | cytosol | 2.3.1.41 | WP_085582302.1 or WP_085583112.1 or WP_085583998.1 | -
3OAR161: 3-oxoacyl-[acyl-carrier-protein] reductase (n-C16:1) | 3-oxo-cis-palm-9-eoyl-[acyl-carrier protein] + H+ + Nicotinamide adenine dinucleotide phosphate - reduced → (R)-3-hydroxy-cis-palm-9-eoyl-[acyl-carrier protein] + Nicotinamide adenine dinucleotide phosphate | cytosol | 1.1.1.100 | WP_085582615.1 or WP_085582787.1 or WP_085583996.1 or WP_085584809.1 or WP_085586185.1 | -
3HAD161: 3-hydroxyacyl-[acyl-carrier-protein] dehydratase (n-C16:1) | (R)-3-hydroxy-cis-palm-9-eoyl-[acyl-carrier protein] → H2O + Trans-3-cis-9-palmitoleoyl-[acyl-carrier protein] | cytosol | 4.2.1.61 | WP_085583284.1 | -
EAR161x: Enoyl-[acyl-carrier-protein] reductase (NADH) (n-C16:1) | H+ + Nicotinamide adenine dinucleotide - reduced + Trans-3-cis-9-palmitoleoyl-[acyl-carrier protein] → Cis-hexadec-9-enoyl-[acyl-carrier protein] (n-C16:1) + Nicotinamide adenine dinucleotide | cytosol | 1.3.1.9 | WP_085582215.1 or WP_085584909.1 | -
3OAS181: 3-oxoacyl-[acyl-carrier-protein] synthase (n-C18:1) | H+ + Cis-hexadec-9-enoyl-[acyl-carrier protein] (n-C16:1) + Malonyl-[acyl-carrier protein] → 3-oxo-cis-vacc-11-enoyl-[acyl-carrier protein] + Acyl carrier protein + CO2 | cytosol | 2.3.1.179 | WP_085582302.1 or WP_085583112.1 or WP_085583998.1 | -
3OAR181: 3-oxoacyl-[acyl-carrier-protein] reductase (n-C18:1) | 3-oxo-cis-vacc-11-enoyl-[acyl-carrier protein] + H+ + Nicotinamide adenine dinucleotide phosphate - reduced → (R)-3-hydroxy-cis-vacc-11-enoyl-[acyl-carrier protein] + Nicotinamide adenine dinucleotide phosphate | cytosol | 1.1.1.100 | WP_085582615.1 or WP_085582787.1 or WP_085583996.1 or WP_085584809.1 or WP_085586185.1 | -
3HAD181: 3-hydroxyacyl-[acyl-carrier-protein] dehydratase (n-C18:1) | (R)-3-hydroxy-cis-vacc-11-enoyl-[acyl-carrier protein] → H2O + Trans-3-cis-11-vacceoyl-[acyl-carrier protein] | cytosol | 4.2.1.61 | WP_085583284.1 | -
EAR181x: Enoyl-[acyl-carrier-protein] reductase (NADH) (n-C18:1) | H+ + Nicotinamide adenine dinucleotide - reduced + Trans-3-cis-11-vacceoyl-[acyl-carrier protein] → Nicotinamide adenine dinucleotide + Cis-octadec-11-enoyl-[acyl-carrier protein] (n-C18:1) | cytosol | 1.3.1.9 | WP_085582215.1 or WP_085584909.1 | -
EAR181y: Enoyl-[acyl-carrier-protein] reductase (NADPH) (n-C18:1) | H+ + Nicotinamide adenine dinucleotide phosphate - reduced + Trans-3-cis-11-vacceoyl-[acyl-carrier protein] → Nicotinamide adenine dinucleotide phosphate + Cis-octadec-11-enoyl-[acyl-carrier protein] (n-C18:1) | cytosol | 1.3.1.10 | WP_085579019.1 or WP_085584909.1 | -
AACPS3: Acyl-[acyl-carrier-protein] synthetase  (n-C16:0) | Acyl carrier protein + ATP + Hexadecanoate (n-C16:0) → AMP + Palmitoyl-ACP (n-C16:0ACP) + Diphosphate | cytosol | 6.2.1.20 | WP_085582827.1 | -
AACPS4: Acyl-[acyl-carrier-protein] synthetase  (n-C16:1) | Acyl carrier protein + ATP + Hexadecenoate (n-C16:1) → AMP + Cis-hexadec-9-enoyl-[acyl-carrier protein] (n-C16:1) + Diphosphate | cytosol | - | WP_085582827.1 | -
AACPS5: Acyl-[acyl-carrier-protein] synthetase  (n-C18:1) | Acyl carrier protein + ATP + Octadecenoate (n-C18:1) → AMP + Cis-octadec-11-enoyl-[acyl-carrier protein] (n-C18:1) + Diphosphate | cytosol | - | WP_085582827.1 | -
AACPS6: Acyl-[acyl-carrier-protein] synthetase  (n-C18:0) | Acyl carrier protein + ATP + Octadecanoate (n-C18:0) → AMP + Octadecanoyl-ACP (n-C18:0ACP) + Diphosphate | cytosol | 6.2.1.20 | WP_085582827.1 | -
AACPS7: Acyl-[acyl-carrier-protein] synthetase  (n-C12:0) | Acyl carrier protein + ATP + Dodecanoate (n-C12:0) → AMP + Dodecanoyl-ACP (n-C12:0ACP) + Diphosphate | cytosol | 6.2.1. | WP_085582827.1 | -
AACPS9: Acyl-[acyl-carrier-protein] synthetase  (n-C8:0) | Acyl carrier protein + ATP + Octanoate (n-C8:0) → AMP + Octanoyl-ACP (n-C8:0ACP) + Diphosphate | cytosol | 6.2.1. | WP_085582827.1 | -
EAR161y: Enoyl-[acyl-carrier-protein] reductase (NADPH) (n-C16:1) | H+ + Nicotinamide adenine dinucleotide phosphate - reduced + Trans-3-cis-9-palmitoleoyl-[acyl-carrier protein] → Cis-hexadec-9-enoyl-[acyl-carrier protein] (n-C16:1) + Nicotinamide adenine dinucleotide phosphate | cytosol | 1.3.1.10 | WP_085579019.1 or WP_085584909.1 | -
EAR160y: Enoyl-[acyl-carrier-protein] reductase (NADPH) (n-C16:0) | H+ + Nicotinamide adenine dinucleotide phosphate - reduced + Trans-Hexadec-2-enoyl-[acyl-carrier protein] → Nicotinamide adenine dinucleotide phosphate + Palmitoyl-ACP (n-C16:0ACP) | cytosol | 1.3.1.10 | WP_085579019.1 or WP_085584909.1 | -
EAR140y: Enoyl-[acyl-carrier-protein] reductase (NADPH) (n-C14:0) | H+ + Nicotinamide adenine dinucleotide phosphate - reduced + Trans-Tetradec-2-enoyl-[acyl-carrier protein] → Myristoyl-ACP (n-C14:0ACP) + Nicotinamide adenine dinucleotide phosphate | cytosol | 2.3.1.86 | WP_085579019.1 or WP_085584909.1 | -
EAR120y: Enoyl-[acyl-carrier-protein] reductase (NADPH) (n-C12:0) | H+ + Nicotinamide adenine dinucleotide phosphate - reduced + Trans-Dodec-2-enoyl-[acyl-carrier protein] → Dodecanoyl-ACP (n-C12:0ACP) + Nicotinamide adenine dinucleotide phosphate | cytosol | 2.3.1.86 | WP_085579019.1 or WP_085584909.1 | -
EAR100y: Enoyl-[acyl-carrier-protein] reductase (NADPH) (n-C10:0) | H+ + Nicotinamide adenine dinucleotide phosphate - reduced + Trans-Dec-2-enoyl-[acyl-carrier protein] → Decanoyl-ACP (n-C10:0ACP) + Nicotinamide adenine dinucleotide phosphate | cytosol | 2.3.1.86 | WP_085579019.1 or WP_085584909.1 | -
T2DECAI: Trans-2-decenoyl-ACP isomerase | Trans-Dec-2-enoyl-[acyl-carrier protein] ⇌ Cis-dec-3-enoyl-[acyl-carrier protein] (n-C10:1) | cytosol | - | WP_085583284.1 | -
3OAS121: 3-oxoacyl-[acyl-carrier-protein] synthase (n-C12:1) | Cis-dec-3-enoyl-[acyl-carrier protein] (n-C10:1) + H+ + Malonyl-[acyl-carrier protein] → 3-oxo-cis-dodec-5-enoyl-[acyl-carrier protein] + Acyl carrier protein + CO2 | cytosol | 2.3.1.41 | WP_085582302.1 or WP_085583112.1 or WP_085583998.1 | -
3OAR121: 3-oxoacyl-[acyl-carrier-protein] reductase (n-C12:1) | 3-oxo-cis-dodec-5-enoyl-[acyl-carrier protein] + H+ + Nicotinamide adenine dinucleotide phosphate - reduced → (R)-3-hydroxy-cis-dodec-5-enoyl-[acyl-carrier protein] + Nicotinamide adenine dinucleotide phosphate | cytosol | 1.1.1.100 | WP_085582615.1 or WP_085582787.1 or WP_085583996.1 or WP_085584809.1 or WP_085586185.1 | -
3HAD121: 3-hydroxyacyl-[acyl-carrier-protein] dehydratase (n-C12:1) | (R)-3-hydroxy-cis-dodec-5-enoyl-[acyl-carrier protein] → H2O + Trans-3-cis-5-dodecenoyl-[acyl-carrier protein] | cytosol | 4.2.1.61 | WP_085583284.1 | -
EAR121x: Enoyl-[acyl-carrier-protein] reductase (NADH) (n-C12:1) | H+ + Nicotinamide adenine dinucleotide - reduced + Trans-3-cis-5-dodecenoyl-[acyl-carrier protein] → Cis-dodec-5-enoyl-[acyl-carrier protein] (n-C12:1) + Nicotinamide adenine dinucleotide | cytosol | 1.3.1.9 | WP_085582215.1 or WP_085584909.1 | -
3OAS141: 3-oxoacyl-[acyl-carrier-protein] synthase (n-C14:1) | Cis-dodec-5-enoyl-[acyl-carrier protein] (n-C12:1) + H+ + Malonyl-[acyl-carrier protein] → 3-oxo-cis-myristol-7-eoyl-[acyl-carrier protein] + Acyl carrier protein + CO2 | cytosol | 2.3.1.41 | WP_085582302.1 or WP_085583112.1 or WP_085583998.1 | -
3OAR141: 3-oxoacyl-[acyl-carrier-protein] reductase (n-C14:1) | 3-oxo-cis-myristol-7-eoyl-[acyl-carrier protein] + H+ + Nicotinamide adenine dinucleotide phosphate - reduced → (R)-3-hydroxy-cis-myristol-7-eoyl-[acyl-carrier protein] + Nicotinamide adenine dinucleotide phosphate | cytosol | 1.1.1.100 | WP_085582615.1 or WP_085582787.1 or WP_085583996.1 or WP_085584809.1 or WP_085586185.1 | -
3HAD141: 3-hydroxyacyl-[acyl-carrier-protein] dehydratase (n-C14:1) | (R)-3-hydroxy-cis-myristol-7-eoyl-[acyl-carrier protein] → H2O + Trans-3-cis-7-myristoleoyl-[acyl-carrier protein] | cytosol | 4.2.1.61 | WP_085583284.1 | -
EAR141x: Enoyl-[acyl-carrier-protein] reductase (NADH) (n-C14:1) | H+ + Nicotinamide adenine dinucleotide - reduced + Trans-3-cis-7-myristoleoyl-[acyl-carrier protein] → Nicotinamide adenine dinucleotide + Cis-tetradec-7-enoyl-[acyl-carrier protein] (n-C14:1) | cytosol | 1.3.1.9 | WP_085582215.1 or WP_085584909.1 | -
EAR141y: Enoyl-[acyl-carrier-protein] reductase (NADPH) (n-C14:1) | H+ + Nicotinamide adenine dinucleotide phosphate - reduced + Trans-3-cis-7-myristoleoyl-[acyl-carrier protein] → Nicotinamide adenine dinucleotide phosphate + Cis-tetradec-7-enoyl-[acyl-carrier protein] (n-C14:1) | cytosol | 1.3.1.10 | WP_085579019.1 or WP_085584909.1 | -
EAR121y: Enoyl-[acyl-carrier-protein] reductase (NADPH) (n-C12:1) | H+ + Nicotinamide adenine dinucleotide phosphate - reduced + Trans-3-cis-5-dodecenoyl-[acyl-carrier protein] → Cis-dodec-5-enoyl-[acyl-carrier protein] (n-C12:1) + Nicotinamide adenine dinucleotide phosphate | cytosol | 1.3.1.10 | WP_085579019.1 or WP_085584909.1 | -
EAR80y: Enoyl-[acyl-carrier-protein] reductase (NADPH) (n-C8:0) | H+ + Nicotinamide adenine dinucleotide phosphate - reduced + Trans-Oct-2-enoyl-[acyl-carrier protein] → Nicotinamide adenine dinucleotide phosphate + Octanoyl-ACP (n-C8:0ACP) | cytosol | 2.3.1.86 | WP_085579019.1 or WP_085584909.1 | -
EAR60y: Enoyl-[acyl-carrier-protein] reductase (NADPH) (n-C6:0) | H+ + Nicotinamide adenine dinucleotide phosphate - reduced + Trans-Hex-2-enoyl-[acyl-carrier protein] → Hexanoyl-ACP (n-C6:0ACP) + Nicotinamide adenine dinucleotide phosphate | cytosol | 2.3.1.86 | WP_085579019.1 or WP_085584909.1 | -
EAR40y: Enoyl-[acyl-carrier-protein] reductase (NADPH) (n-C4:0) | But-2-enoyl-[acyl-carrier protein] + H+ + Nicotinamide adenine dinucleotide phosphate - reduced → Butyryl-ACP (n-C4:0ACP) + Nicotinamide adenine dinucleotide phosphate | cytosol | 2.3.1.86 | WP_085579019.1 or WP_085584909.1 | -
ALAALAr: D-alanine-D-alanine ligase (reversible) | 2 D-Alanine + ATP ⇌ ADP + D-Alanyl-D-alanine + H+ + Phosphate | cytosol | 6.3.2.4 | WP_085582561.1 | -
UGMDDS: UDP-N-acetylmuramoyl-L-alanyl-D-glutamyl-meso-2,6-diaminopimeloyl-D-alanyl-D-alanine synthetase | D-Alanyl-D-alanine + ATP + UDP-N-acetylmuramoyl-L-alanyl-D-gamma-glutamyl-meso-2,6-diaminopimelate → ADP + H+ + Phosphate + UDP-N-acetylmuramoyl-L-alanyl-D-glutamyl-meso-2,6-diaminopimeloyl-D-alanyl-D-alanine | cytosol | 6.3.2.10 | WP_085582546.1 | -
PAPPT3: Phospho-N-acetylmuramoyl-pentapeptide-transferase (meso-2,6-diaminopimelate) | Undecaprenyl phosphate + UDP-N-acetylmuramoyl-L-alanyl-D-glutamyl-meso-2,6-diaminopimeloyl-D-alanyl-D-alanine → Undecaprenyl-diphospho-N-acetylmuramoyl-L-alanyl-D-glutamyl-meso-2,6-diaminopimeloyl-D-alanyl-D-alanine + UMP | cytosol | 2.7.8.13 | WP_085582548.1 | -
UAGPT3: UDP-N-acetylglucosamine-N-acetylmuramyl-(pentapeptide)pyrophosphoryl-undecaprenol N-acetylglucosamine transferase | UDP-N-acetyl-D-glucosamine + Undecaprenyl-diphospho-N-acetylmuramoyl-L-alanyl-D-glutamyl-meso-2,6-diaminopimeloyl-D-alanyl-D-alanine → H+ + Undecaprenyl-diphospho-N-acetylmuramoyl-(N-acetylglucosamine)-L-ala-D-glu-meso-2,6-diaminopimeloyl-D-ala-D-ala + UDP | cytosol | 2.4.1.227 | WP_085581844.1 or WP_085582554.1 | -
ETHAAL: Ethanolamine ammonia-lyase | Ethanolamine → Acetaldehyde + Ammonium | cytosol | 4.3.1.7 | WP_085585623.1 and WP_085585747.1 | -
FACOAL100t2pp: Fatty-acid-CoA ligase (decanoate transport via vectoral Co-A coupling) | ATP [cytosol] + Coenzyme A [cytosol] + Decanoate (n-C10:0) [periplasm] + H+ [periplasm] → AMP [cytosol] + Decanoyl-CoA (n-C10:0CoA) [cytosol] + H+ [cytosol] + Diphosphate [cytosol] | several | - | WP_085579032.1 or WP_085582671.1 | -
FACOAL120t2pp: Fatty-acid-CoA ligase (dodecanoate transport via vectoral Co-A coupling) | ATP [cytosol] + Coenzyme A [cytosol] + Dodecanoate (n-C12:0) [periplasm] + H+ [periplasm] → AMP [cytosol] + Dodecanoyl-CoA (n-C12:0CoA) [cytosol] + H+ [cytosol] + Diphosphate [cytosol] | several | - | WP_085579032.1 or WP_085582671.1 | -
FACOAL140t2pp: Fatty-acid-CoA ligase (tetradecanoate transport via vectoral Co-A coupling) | ATP [cytosol] + Coenzyme A [cytosol] + H+ [periplasm] + Tetradecanoate (n-C14:0) [periplasm] → AMP [cytosol] + H+ [cytosol] + Diphosphate [cytosol] + Tetradecanoyl-CoA (n-C14:0CoA) [cytosol] | several | - | WP_085579032.1 or WP_085582671.1 | -
FACOAE140: Fatty-acid-CoA thioesterase (tetradecanoate) | H2O + Tetradecanoyl-CoA (n-C14:0CoA) → Coenzyme A + H+ + Tetradecanoate (n-C14:0) | cytosol | 3.1.2.2 | WP_085581499.1 | -
FACOAL141t2pp: Fatty-acid-CoA ligase (tetradecenoate transport via vectoral Co-A coupling) | ATP [cytosol] + Coenzyme A [cytosol] + H+ [periplasm] + Tetradecenoate (n-C14:1) [periplasm] → AMP [cytosol] + H+ [cytosol] + Diphosphate [cytosol] + Tetradecenoyl-CoA (n-C14:1CoA) [cytosol] | several | - | WP_085582671.1 | -
FACOAL160t2pp: Fatty-acid-CoA ligase (hexadecanoate transport via vectoral Co-A coupling) | ATP [cytosol] + Coenzyme A [cytosol] + H+ [periplasm] + Hexadecanoate (n-C16:0) [periplasm] → AMP [cytosol] + H+ [cytosol] + Palmitoyl-CoA (n-C16:0CoA) [cytosol] + Diphosphate [cytosol] | several | - | WP_085579032.1 or WP_085582671.1 | -
FACOAE160: Fatty-acid-CoA thioesterase (hexadecanoate) | H2O + Palmitoyl-CoA (n-C16:0CoA) → Coenzyme A + H+ + Hexadecanoate (n-C16:0) | cytosol | 3.1.2.22 | WP_085581499.1 | -
FACOAL161t2pp: Fatty-acid-CoA ligase (hexadecenoate transport via vectoral Co-A coupling) | ATP [cytosol] + Coenzyme A [cytosol] + H+ [periplasm] + Hexadecenoate (n-C16:1) [periplasm] → AMP [cytosol] + H+ [cytosol] + Hexadecenoyl-CoA (n-C16:1CoA) [cytosol] + Diphosphate [cytosol] | several | - | WP_085582671.1 | -
FACOAE161: Fatty-acid-CoA thioesterase (hexadecenoate) | H2O + Hexadecenoyl-CoA (n-C16:1CoA) → Coenzyme A + H+ + Hexadecenoate (n-C16:1) | cytosol | - | WP_085581499.1 | -
FACOAL180t2pp: Fatty-acid-CoA ligase (octadecanoate transport via vectoral Co-A coupling) | ATP [cytosol] + Coenzyme A [cytosol] + H+ [periplasm] + Octadecanoate (n-C18:0) [periplasm] → AMP [cytosol] + H+ [cytosol] + Diphosphate [cytosol] + Stearoyl-CoA (n-C18:0CoA) [cytosol] | several | - | WP_085582671.1 | -
FACOAL181t2pp: Fatty-acid-CoA ligase (octadecenoate transport via vectoral Co-A coupling) | ATP [cytosol] + Coenzyme A [cytosol] + H+ [periplasm] + Octadecenoate (n-C18:1) [periplasm] → AMP [cytosol] + H+ [cytosol] + Octadecenoyl-CoA (n-C18:1CoA) [cytosol] + Diphosphate [cytosol] | several | - | WP_085582671.1 | -
FACOAL60t2pp: Fatty-acid-CoA ligase (hexanoate transport via vectoral Co-A coupling) | ATP [cytosol] + Coenzyme A [cytosol] + H+ [periplasm] + Hexanoate (n-C6:0) [periplasm] → AMP [cytosol] + H+ [cytosol] + Hexanoyl-CoA (n-C6:0CoA) [cytosol] + Diphosphate [cytosol] | several | - | WP_085579032.1 or WP_085582671.1 | -
FACOAL80t2pp: Fatty-acid-CoA ligase (octanoate transport via vectoral Co-A coupling) | ATP [cytosol] + Coenzyme A [cytosol] + H+ [periplasm] + Octanoate (n-C8:0) [periplasm] → AMP [cytosol] + H+ [cytosol] + Octanoyl-CoA (n-C8:0CoA) [cytosol] + Diphosphate [cytosol] | several | - | WP_085579032.1 or WP_085582671.1 | -
FACOAE80: Fatty-acid-CoA thioesterase (octanoate) | H2O + Octanoyl-CoA (n-C8:0CoA) → Coenzyme A + H+ + Octanoate (n-C8:0) | cytosol | - | - | -
G1PACT: Glucosamine-1-phosphate N-acetyltransferase | Acetyl-CoA + D-Glucosamine 1-phosphate → N-Acetyl-D-glucosamine 1-phosphate + Coenzyme A + H+ | cytosol | 2.3.1.157 | WP_085585801.1 | -
UAGDP: UDP-N-acetylglucosamine diphosphorylase | N-Acetyl-D-glucosamine 1-phosphate + H+ + UTP → Diphosphate + UDP-N-acetyl-D-glucosamine | cytosol | 2.7.7.23 | WP_085585801.1 | -
ACGAMT: UDP-N-acetylglucosamine:undecaprenylphosphate N-acetylglucosamine -1-phosphate transferase | UDP-N-acetyl-D-glucosamine + Undecaprenyl phosphate → UMP + Undecaprenyl diphospho N-acetyl-glucosamine | cytosol | - | - | -
UAGCVT: UDP-N-acetylglucosamine 1-carboxyvinyltransferase | Phosphoenolpyruvate + UDP-N-acetyl-D-glucosamine → Phosphate + UDP-N-acetyl-3-O-(1-carboxyvinyl)-D-glucosamine | cytosol | 2.5.1.7 | WP_085582389.1 | -
UAPGR: UDP-N-acetylenolpyruvoylglucosamine reductase | H+ + Nicotinamide adenine dinucleotide phosphate - reduced + UDP-N-acetyl-3-O-(1-carboxyvinyl)-D-glucosamine → Nicotinamide adenine dinucleotide phosphate + UDP-N-acetylmuramate | cytosol | 1.3.1.98 | WP_085582559.1 | -
UAMAS: UDP-N-acetylmuramoyl-L-alanine synthetase | L-Alanine + ATP + UDP-N-acetylmuramate → ADP + H+ + Phosphate + UDP-N-acetylmuramoyl-L-alanine | cytosol | 6.3.2.8 | WP_085582556.1 | -
UAMAGS: UDP-N-acetylmuramoyl-L-alanyl-D-glutamate synthetase | ATP + D-Glutamate + UDP-N-acetylmuramoyl-L-alanine → ADP + H+ + Phosphate + UDP-N-acetylmuramoyl-L-alanyl-D-glutamate | cytosol | 6.3.2.9 | WP_085582550.1 | -
UAAGDS: UDP-N-acetylmuramoyl-L-alanyl-D-glutamyl-meso-2,6-diaminopimelate synthetase | Meso-2,6-Diaminoheptanedioate + ATP + UDP-N-acetylmuramoyl-L-alanyl-D-glutamate → ADP + H+ + Phosphate + UDP-N-acetylmuramoyl-L-alanyl-D-gamma-glutamyl-meso-2,6-diaminopimelate | cytosol | 6.3.2.13 | WP_085582545.1 | -
G1PTT: Glucose-1-phosphate thymidylyltransferase | DTTP + D-Glucose 1-phosphate + H+ → DTDPglucose + Diphosphate | cytosol | 2.7.7.24 | WP_085578722.1 or WP_085581808.1 | -
TDPGDH: DTDPglucose 4,6-dehydratase | DTDPglucose → DTDP-4-dehydro-6-deoxy-D-glucose + H2O | cytosol | 4.2.1.46 | WP_085578720.1 or WP_085581689.1 or WP_085582449.1 or WP_085583852.1 | -
TDPDRE: DTDP-4-dehydrorhamnose 3,5-epimerase | DTDP-4-dehydro-6-deoxy-D-glucose → DTDP-4-dehydro-6-deoxy-L-mannose | cytosol | 5.1.3.13 | WP_085578718.1 or WP_085581820.1 | -
TDPDRR: DTDP-4-dehydrorhamnose reductase | DTDP-4-dehydro-6-deoxy-L-mannose + H+ + Nicotinamide adenine dinucleotide phosphate - reduced → DTDP-L-rhamnose + Nicotinamide adenine dinucleotide phosphate | cytosol | 1.1.1.133 | WP_085581806.1 | -
GALUi: UTP-glucose-1-phosphate uridylyltransferase (irreversible) | D-Glucose 1-phosphate + H+ + UTP → Diphosphate + UDPglucose | cytosol | 2.7.7.9 | WP_085584072.1 | -
UDPGD: UDPglucose 6-dehydrogenase | H2O + 2 Nicotinamide adenine dinucleotide + UDPglucose → 3 H+ + 2 Nicotinamide adenine dinucleotide - reduced + UDP-D-glucuronate | cytosol | 1.1.1.22 | WP_085584074.1 | -
GF6PTA: Glutamine-fructose-6-phosphate transaminase | D-Fructose 6-phosphate + L-Glutamine → D-Glucosamine 6-phosphate + L-Glutamate | cytosol | 2.6.1.16 | WP_085582976.1 or WP_085585799.1 | -
PGAMT: Phosphoglucosamine mutase | D-Glucosamine 1-phosphate ⇌ D-Glucosamine 6-phosphate | cytosol | 5.4.2.10 | WP_085581378.1 | -
MDDCP1ex: Murein D,D-carboxypeptidase (murein5px4p) (periplasm) | H2O + Two disacharide linked murein units, pentapeptide crosslinked tetrapeptide (A2pm->D-ala) (middle of chain) → D-Alanine + Two disacharide linked murein units, tetrapeptide corsslinked tetrapeptide (A2pm->D-ala) (middle of chain) | extracellular space | 3.4.16.4 | WP_085584278.1 | -
MDDCP2ex: Murein D,D-carboxypeptidase (murein5px4px4p) (periplasm) | H2O + Three disacharide linked murein units (pentapeptide crosslinked tetrapeptide (A2pm->D-ala) tetrapeptide corsslinked tetrapeptide (A2pm->D-ala)) (middle of chain) → D-Alanine + Three disacharide linked murein units (tetrapeptide crosslinked tetrapeptide (A2pm->D-ala) & tetrapeptide corsslinked tetrapeptide (A2pm->D-ala)) (middle of chain) | extracellular space | 3.4.16.4 | WP_085584278.1 | -
MDDCP3ex: Murein D,D-carboxypeptidase (murein5p5p) (periplasm) | H2O + Two linked disacharide pentapeptide murein units (uncrosslinked, middle of chain) → D-Alanine + Two linked disacharide pentapeptide and tetrapeptide murein units (uncrosslinked, middle of chain) | extracellular space | 3.4.16.4 | WP_085584278.1 | -
MDDCP4ex: Murein D,D-carboxypeptidase (murein5p4p) (periplasm) | H2O + Two linked disacharide pentapeptide and tetrapeptide murein units (uncrosslinked, middle of chain) → D-Alanine + Two linked disacharide tetrapeptide murein units (uncrosslinked, middle of chain) | extracellular space | 3.4.16.4 | WP_085584278.1 | -
MDDCP5ex: Murein D,D-carboxypeptidase (murein5p3p) (periplasm) | H2O + Two linked disacharide pentapeptide and tripeptide murein units (uncrosslinked, middle of chain) → D-Alanine + Two linked disacharide tetrapeptide and tripeptide murein units (uncrosslinked, middle of chain) | extracellular space | 3.4.16.4 | WP_085584278.1 | -
MI1PP: Myo-inositol 1-phosphatase | H2O + 1D-myo-Inositol 1-phosphate → Myo-Inositol + Phosphate | cytosol | 3.1.3.25 | WP_085579094.1 or WP_085581271.1 or WP_085582035.1 or WP_085583082.1 | -
UDCPDP: Undecaprenyl-diphosphatase | H2O + Undecaprenyl diphosphate → H+ + Phosphate + Undecaprenyl phosphate | cytosol | - | WP_085579303.1 or WP_085585657.1 | -
UDCPDPex: Undecaprenyl-diphosphatase (periplasm) | H2O + Undecaprenyl diphosphate → H+ + Phosphate + Undecaprenyl phosphate | extracellular space | - | WP_085579303.1 | -
UDCPDPpp: Undecaprenyl-diphosphatase (periplasm) | H2O + Undecaprenyl diphosphate → H+ + Phosphate + Undecaprenyl phosphate | periplasm | - | WP_085579303.1 or WP_085585657.1 | -
UDPGALM: UDPgalactopyranose mutase | UDPgalactose → UDP-D-galacto-1,4-furanose | cytosol | 5.4.99.9 | WP_085578776.1 | -
GDPMNP: GDP-mannose phyrophosphatase | GDP-D-mannose + H2O → GMP + 2 H+ + D-Mannose 1-phosphate | cytosol | 3.6.1.21 | WP_085585389.1 | -
MAN1PT2: Mannose-1-phosphate guanylyltransferase (GDP) | GDP + H+ + D-Mannose 1-phosphate → GDP-D-mannose + Phosphate | cytosol | 2.7.7.22 | WP_085578978.1 or WP_085579774.1 | -